A KEGG organism pathway
Organism: Mauremys reevesii (Reeves's turtle) (Eukaryotes > Animals > Reptiles > Testudines)
Derived from the reference map by orthology, which does not show that the pathway is active here.

[Genes]
POP1 (120399388): ribonuclease P/MRP protein subunit POP1 [K01164; EC 3.1.26.5]
120369596: 5.8S ribosomal RNA [K01986]
120376464: large subunit 5.8S ribosomal RNA [K01986]
120376488: 5.8S ribosomal RNA [K01986]
CSNK2A1 (120380897): casein kinase II subunit alpha [K03097; EC 2.7.11.1]
CSNK2A2 (120384251): casein kinase II subunit alpha' isoform X1 [K03097; EC 2.7.11.1]
120397888: casein kinase II subunit alpha-like [K03097; EC 2.7.11.1]
CSNK2B (120392457): casein kinase II subunit beta isoform X1 [K03115]
EIF6 (120380427): translation initiation factor 6 [K03264]
POP5 (120385984): ribonuclease P/MRP protein subunit POP5 [K03537; EC 3.1.26.5]
POP4 (120384637): ribonuclease P protein subunit POP4 [K03538; EC 3.1.26.5]
RPP30 (120368598): ribonuclease P/MRP protein subunit RPP1 [K03539; EC 3.1.26.5]
DROSHA (120397636): ribonuclease III [K03685; EC 3.1.26.3]
GTPBP4 (120397164): nucleolar GTP-binding protein [K06943]
RIOK1 (120397802): serine/threonine-protein kinase RIO1 [K07178; EC 2.7.11.1]
RIOK2 (120408021): serine/threonine-protein kinase RIO2 isoform X1 [K07179; EC 2.7.11.1]
NMD3 (120372341): 60S ribosomal export protein NMD3 [K07562]
RAN (120386007): GTP-binding nuclear protein Ran [K07936]
RCL1 (120408684): RNA 3'-terminal phosphate cyclase-like protein [K11108]
GAR1 (120406193): H/ACA ribonucleoprotein complex subunit 1 [K11128]
NHP2 (120370224): H/ACA ribonucleoprotein complex subunit 2 [K11129]
120373288: H/ACA ribonucleoprotein complex subunit 3 [K11130]
NOP10 (120379733): H/ACA ribonucleoprotein complex subunit 3 [K11130]
DKC1 (120371580): H/ACA ribonucleoprotein complex subunit 4 [K11131; EC 5.4.99.-]
NOB1 (120384244): RNA-binding protein NOB1 [K11883]
XRN1 (120371460): 5'-3' exoribonuclease 1 [K12618; EC 3.1.13.-]
XRN2 (120400342): 5'-3' exoribonuclease 2 [K12619; EC 3.1.13.-]
SNU13 (120380376): NHP2-like protein 1 [K12845]
REXO2 (120375567): oligoribonuclease [K13288; EC 3.1.-.-]
NXF1 (120409268): nuclear RNA export factor [K14284]
NXT2 (120371972): NTF2-related export protein 1/2 [K14285]
XPO1 (120401041): exportin-1 [K14290]
120376596: small nucleolar RNA U3 [K14483]
120387615: small nucleolar RNA U3 [K14483]
120389441: small nucleolar RNA U3 [K14483]
120394640: small nucleolar RNA U3 [K14483]
NAT10 (120404412): N-acetyltransferase 10 [K14521; EC 2.3.1.-]
RPP38 (120397057): ribonucleases P/MRP protein subunit RPP38 [K14523; EC 3.1.26.5]
RPP25 (120372869): ribonucleases P/MRP protein subunit RPP25 [K14525; EC 3.1.26.5]
RPP25L (120407273): ribonucleases P/MRP protein subunit RPP25 [K14525; EC 3.1.26.5]
POP7 (120381787): ribonuclease P/MRP protein subunit RPP20 [K14527; EC 3.1.26.5]
RPP40 (120398374): ribonucleases P/MRP protein subunit RPP40 [K14530; EC 3.1.26.5]
EFL1 (120373073): ribosome assembly protein 1 [K14536; EC 3.6.5.-]
GNL2 (120389375): nuclear GTP-binding protein [K14537]
GNL3 (120369267): nuclear GTP-binding protein [K14538]
GNL3L (120388523): nuclear GTP-binding protein [K14538]
LSG1 (120372582): large subunit GTPase 1 [K14539; EC 3.6.1.-]
NOL6 (120408272): U3 small nucleolar RNA-associated protein 22 [K14544]
RRP7A (120373502): ribosomal RNA-processing protein 7 [K14545]
WDR43 (120401626): U3 small nucleolar RNA-associated protein 5 [K14546]
UTP4 (120384329): U3 small nucleolar RNA-associated protein 4 [K14548]
UTP15 (120407336): U3 small nucleolar RNA-associated protein 15 [K14549]
HEATR1 (120401680): U3 small nucleolar RNA-associated protein 10 [K14550]
WDR75 (120375025): NET1-associated nuclear protein 1 (U3 small nucleolar RNA-associated protein 17) [K14552]
UTP18 (120383160): U3 small nucleolar RNA-associated protein 18 [K14553]
WDR36 (120408444): U3 small nucleolar RNA-associated protein 21 [K14554]
TBL3 (120373700): U3 small nucleolar RNA-associated protein 13 [K14555]
WDR3 (120400566): U3 small nucleolar RNA-associated protein 12 [K14556]
UTP6 (120383364): U3 small nucleolar RNA-associated protein 6 [K14557]
PWP2 (120395576): periodic tryptophan protein 2 [K14558]
MPHOSPH10 (120373964): U3 small nucleolar ribonucleoprotein protein MPP10 [K14559]
IMP3 (120401724): U3 small nucleolar ribonucleoprotein protein IMP3 [K14560]
IMP4 (120388812): U3 small nucleolar ribonucleoprotein protein IMP4 [K14561]
TCOF1 (120369725): Treacher Collins syndrome protein [K14562]
FBL (120390306): rRNA 2'-O-methyltransferase fibrillarin [K14563; EC 2.1.1.-]
NOP56 (120406348): nucleolar protein 56 [K14564]
NOP58 (120375191): nucleolar protein 58 [K14565]
FCF1 (120403666): U3 small nucleolar RNA-associated protein 24 [K14566]
UTP14A (120372591): U3 small nucleolar RNA-associated protein 14 [K14567]
EMG1 (120401931): rRNA small subunit pseudouridine methyltransferase Nep1 [K14568; EC 2.1.1.260]
BMS1 (120368901): ribosome biogenesis protein BMS1 [K14569]
REXO5 (120373061): RNA exonuclease [K14570; EC 3.1.-.-]
REXO1 (120391686): RNA exonuclease [K14570; EC 3.1.-.-]
120408708: RNA exonuclease [K14570; EC 3.1.-.-]
NVL (120402023): ribosome biogenesis ATPase [K14571]
MDN1 (120400462): midasin [K14572]
RBM28 (120395778): nucleolar protein 4 [K14573]
SBDS (120387407): ribosome maturation protein SDO1 [K14574]
AFG2A (120406841): ATPase family gene 2 protein homolog A [K14575]
AK6 (120408332): adenylate kinase isoenzyme 6 isoform X1 [K18532; EC 2.7.4.3]

Name of this pathway: Ribosome biogenesis in eukaryotes - Mauremys reevesii (Reeves's turtle)
KEGG pathway mrv03008
Class: Genetic Information Processing > Translation
